S-adenosylmethioninamine biosynthesis in Ferrovibrio terrae

Class: Amine and polyamine biosynthesis. Proteins placed by automatic annotation (unreviewed entries).

Sub-pathway: S-adenosylmethioninamine from S-adenosyl-L-methionine
Step 1 of 1: adenosylmethionine decarboxylase (EC 4.1.1.50). Genes: speD (FNB15_08415, A0A516H0I0)
  S-adenosyl-L-methionine + H(+) = S-adenosyl 3-(methylsulfanyl)propylamine + CO2 [RHEA:15981]
